# Nucleotide metabolism > purines > salvage pathway > hypoxanthine/guanine phosphoribosyltransferase

Organism: Brachypodium distachyon
Source: MapMan bin assignment (PLAZA 5.0)

Genes assigned to this bin (1):
- LOC100837563 (hypoxanthine-guanine phosphoribosyltransferase)

Identifier: 6.1.3.2
Parent bin: Nucleotide metabolism > purines > salvage pathway
